# Thermus thermophilus AK1

Carbohydrate-active enzymes of this genome, by CAZy family (locus or protein name [GenBank protein]).
Taxonomy ID: 274
Lineage: cellular organisms; Bacteria; Thermotogati; Deinococcota; Deinococci; Thermales; Thermaceae; Thermus
Glycoside Hydrolases (GH) in 16 proteins; GlycosylTransferases (GT) in 23 proteins; Carbohydrate Esterases (CE) in 4 proteins; Carbohydrate-Binding Modules (CBM) in 2 proteins

GH1
  TthAK1_21440 [BCZ95527.1]
GH2
  TthAK1_22270 [BCZ95610.1]
  TthAK1_22250 [BCZ95608.1]
GH13
  TthAK1_05060 [BCZ93889.1]
  TthAK1_05120 [BCZ93895.1]
  TthAK1_16820 [BCZ95065.1]
  TthAK1_17700 [BCZ95153.1]
GH15
  TthAK1_23030 [BCZ95686.1]
GH23
  TthAK1_15730 [BCZ94956.1]
GH31
  TthAK1_22260 [BCZ95609.1]
GH36
  TthAK1_21690 [BCZ95552.1]
GH57
  TthAK1_02430 [BCZ93626.1]
  TthAK1_20290 [BCZ95412.1]
GH63
  TthAK1_10470 [BCZ94430.1]
GH77
  TthAK1_13390 [BCZ94722.1]
GH130
  TthAK1_05400 [BCZ93923.1]
GT2
  TthAK1_06910 [BCZ94074.1]
  TthAK1_09540 [BCZ94337.1]
  TthAK1_21560 (fragment) [BCZ95539.1]
  TthAK1_09110 [BCZ94294.1]
  TthAK1_09560 [BCZ94339.1]
GT4
  TthAK1_06880 (fragment) [BCZ94071.1]
  TthAK1_18760 [BCZ95259.1]
  TthAK1_09550 [BCZ94338.1]
  TthAK1_06860 (fragment) [BCZ94069.1]
  TthAK1_18740 [BCZ95257.1]
  TthAK1_06890 [BCZ94072.1]
  TthAK1_09580 [BCZ94341.1]
  TthAK1_11780 [BCZ94561.1]
GT5
  TthAK1_03880 (GlgA) [BCZ93771.1]
GT20
  TthAK1_05080 [BCZ93891.1]
GT26
  TthAK1_04480 [BCZ93831.1]
GT28
  TthAK1_11520 (MurG) [BCZ94535.1]
GT35
  TthAK1_12500 [BCZ94633.1]
GT51
  TthAK1_12610 [BCZ94644.1]
GT55
  TthAK1_10210 [BCZ94404.1]
GT119
  TthAK1_13190 [BCZ94702.1]
  TthAK1_11510 [BCZ94534.1]
GT121
  TthAK1_02520 (fragment) [BCZ93635.1]
CE4
  TthAK1_09520 [BCZ94335.1]
  TthAK1_23120 [BCZ95695.1]
CE9
  TthAK1_21220 [BCZ95505.1]
CE14
  TthAK1_12800 [BCZ94663.1]
CBM50+CBM50
  TthAK1_01290 [BCZ93512.1]
CBM50+CBM50+CBM50
  TthAK1_07660 [BCZ94149.1]